One subsystem of 2755382.3 (emmamglass/ProbioticsAndWomensHealth), a genome-scale metabolic model of Nocardia huaxiensis: 5 reactions and 10 genes.
The model file names no subsystems; reactions are grouped by the subsystem or pathway that their identifiers have in BiGG, VMH, KEGG or MetaCyc, so a group may be only a fragment of its pathway.
Identifiers like nsr:NS506_00846 are KEGG genes, often of other species, which seem to stand in for this genome's matching genes.

- 2-Chloro-5-methyl-cis-dienelactone + H2O ⇌ 2-Chloro-5-methylmaleylacetate + H+ in the cytosol. Dienelactone Hydrolase (EC 3.1.1.45), encoded by nsr:NS506_00846 or roo:G5S37_05555 or llu:AKJ09_01258 or nbr:O3I_020765 or nsr:NS506_06950 or dpg:DESPIGER_0862.
- 3-Chloro-2-methylmaleylacetate + H+ → 3-Chloro-2-methyldienelactone + H2O in the cytosol. Dienelactone Hydrolase (EC 3.1.1.45), encoded by nsr:NS506_00846 or roo:G5S37_05555 or llu:AKJ09_01258 or nbr:O3I_020765 or nsr:NS506_06950 or dpg:DESPIGER_0862.
- Phenylcarbinol + NAD ⇌ Benzaldehyde + NADH + H+ in the cytosol. Aromatic Alcohol:Nad+ Oxidoreductase (EC 1.1.1.90), encoded by aja:AJAP_28520 or mthn:4412656_02485.
- 4-Methylmuconolactone → H+ + 3-Methyl-cis,cis-muconate in the cytosol. 4-Methylmuconolactone lyase (decyclizing) (EC 5.5.1.1, 5.5.1.7), encoded by led:BBK82_43845 or rjg:CCGE525_23665.
- 3-Methyl-cis,cis-muconate + H+ ⇌ 3-Methylmuconolactone in the cytosol. muconate cycloisomerase (EC 5.5.1.1), encoded by led:BBK82_43845 or rjg:CCGE525_23665.

Genes: nsr:NS506_00846, roo:G5S37_05555, llu:AKJ09_01258, nbr:O3I_020765, nsr:NS506_06950, dpg:DESPIGER_0862, aja:AJAP_28520, mthn:4412656_02485, led:BBK82_43845, rjg:CCGE525_23665

Subsystem: Toluene degradation